# MAPK signaling pathway - fly - Thunnus thynnus (Atlantic bluefin tuna)
KEGG pathway tty04013
Organism: Thunnus thynnus (Atlantic bluefin tuna) (Eukaryotes > Animals > Fishes > other Teleostei)
Genes are placed on KEGG's reference pathway by orthology. The organism may not use every step.
Class: Environmental Information Processing > Signal transduction

[Interactions and regulation (reference wiring, genes placed by orthology)]
* egfra/137173427 [EGFR] activates shc1.
* shc1 activates sos2/137180451 [SOS].
* sos2/137180451 [SOS] activates kras/zgc:55558.
* kras/zgc:55558 activates braf.
* braf phosphorylates map2k1.
* map2k1 phosphorylates mapk3/mapk1.
* mapk3/mapk1 inhibits cicb/cica, tle3b group (tle3b, tle2a, tle2b, 137198252 [GRO], 137200466 [GRO]) and etv6 by phosphorylation.
* mapk3/mapk1 phosphorylates ets1.
* ets1 induces expression of prox3/prox1a/137169943 [PROX1].
* tle3b group represses expression of nr2e1.
* cicb/cica represses expression of nr2e1.
* etv6 represses expression of prox3/prox1a/137169943 [PROX1].
* rasa1a inhibits kras/zgc:55558.
* ptpn11a/ptpn11b activates grb2b.
* grb2b activates sos2/137180451 [SOS].
* spry2 inhibits grb2b.
* spry2 activates rasa3.
* rasa3 inhibits kras/zgc:55558.
* ppp2cab/137170343 [PPP2C]/137189273 [PPP2C] dephosphorylates ksr2 and braf.
* cnksr2a/si:ch211-26b3.4/137195440 [CNKSR2] activates braf.
* cnksr2a/si:ch211-26b3.4/137195440 [CNKSR2] binds samd10b group (samd10b, samd10a, samd12, 137169620 [SAMD10_12]).
* ipo7 activates mapk3/mapk1.
* xpo1a/xpo1b inhibits etv6.
* siah1 binds tbl1xr1a/tbl1x/tbl1xr1b.
* siah1 activates ube2d1b group (ube2d1b, ube2d2, ube2d4, 137188640 [UBE2D], 137197196 [UBE2D], 137200418 [UBE2D]).
* rreb1a inhibits jun/137193829 [JUN].
* jun/137193829 [JUN] induces expression of bmp4, pfn1/137187684 [PFN]/137193886 [PFN] and dusp10.
* dusp10 inhibits mapk10 group (mapk10, mapk8b, mapk9, mapk8a) by dephosphorylation.
* mapk10 group phosphorylates jun/137193829 [JUN].
* mapk10 group inhibits etv6 by phosphorylation.
* etv6 represses expression of bmp4, pfn1/137187684 [PFN]/137193886 [PFN] and dusp10.
* rac1a/137168445 [RAC1] activates map3k9.
* map3k9 phosphorylates map2k7.
* map2k7 phosphorylates mapk10 group.
* ppm1bb/ppm1ba inhibits map3k9 and map3k7/137199534 [MAP3K7] by dephosphorylation.
* map3k7/137199534 [MAP3K7] phosphorylates map2k7 and map2k4b/137168535 [MAP2K4].
* map2k4b/137168535 [MAP2K4] phosphorylates mapk10 group.
* strn group (strn, strn4, strn3, 137196814 [STRN1_3_4]) binds mapk10 group, map2k7 and jun/137193829 [JUN].
* cyld3 group (cyld3, cyld2, cyld, cyldl) activates traf6.
* traf6 binds map3k7/137199534 [MAP3K7].
* tab2 binds traf6 and map3k7/137199534 [MAP3K7].
* bmp4 activates bmpr1bb/bmpr1ba.
* bmpr1bb/bmpr1ba acts indirectly on mapk11 group (mapk11, mapk12b, mapk14b, mapk12a, mapk13, mapk14a, zgc:171775).
* mapk11 group phosphorylates atf2 and mef2aa.
* mapk11 group indirectly induces expression of tbx2b.
* atf2 induces expression of duox.
* mef2aa induces expression of sod2.

[Genes]
* ets1 (137185843): C-ets-1 [K02678]
* 137180451: son of sevenless [K03099]
* sos2 (137199408): son of sevenless [K03099]
* traf6 (137171040): (RefSeq) TNF receptor-associated factor 6 [K03175; EC 2.3.2.27]
* etv6 (137175902): ETS translocation variant 6/7 [K03211]
* rasa1a (137195569): Ras GTPase-activating protein 1 [K04352]
* 137173427: epidermal growth factor receptor [K04361; EC 2.7.10.1]
* egfra (137194347): epidermal growth factor receptor [K04361; EC 2.7.10.1]
* grb2b (137201275): (RefSeq) growth factor receptor-bound protein 2b [K04364]
* braf (137176313): B-Raf proto-oncogene serine/threonine-protein kinase [K04365; EC 2.7.11.1]
* map2k1 (137183098): mitogen-activated protein kinase kinase 1 [K04368; EC 2.7.12.2]
* mapk3 (137168500): mitogen-activated protein kinase 1/3 [K04371; EC 2.7.11.24]
* mapk1 (137168993): mitogen-activated protein kinase 1/3 [K04371; EC 2.7.11.24]
* 137170343: serine\/threonine-protein phosphatase 2A catalytic subunit beta isoform [K04382; EC 3.1.3.16]
* 137189273: serine\/threonine-protein phosphatase 2A catalytic subunit alpha isoform-like isoform X1 [K04382; EC 3.1.3.16]
* ppp2cab (137195887): (RefSeq) serine\/threonine-protein phosphatase 2A catalytic subunit alpha isoform [K04382; EC 3.1.3.16]
* 137168445: ras-related C3 botulinum toxin substrate 1-like [K04392]
* rac1a (137171527): (RefSeq) ras-related C3 botulinum toxin substrate 1 [K04392]
* tab2 (137168999): TAK1-binding protein 2 [K04404]
* map3k9 (137199845): mitogen-activated protein kinase kinase kinase 9 [K04417; EC 2.7.11.25]
* map3k5 (137169215): mitogen-activated protein kinase kinase kinase 5 [K04426; EC 2.7.11.25]
* si:ch211-1i11.3 (137191091): mitogen-activated protein kinase kinase kinase 5 [K04426; EC 2.7.11.25]
* map3k7 (137169903): mitogen-activated protein kinase kinase kinase 7 [K04427; EC 2.7.11.25]
* 137199534: mitogen-activated protein kinase kinase kinase 7 [K04427; EC 2.7.11.25]
* map3k4 (137196897): mitogen-activated protein kinase kinase kinase 4 [K04428; EC 2.7.11.25]
* 137168535: mitogen-activated protein kinase kinase 4 [K04430; EC 2.7.12.2]
* map2k4b (137172396): mitogen-activated protein kinase kinase 4 [K04430; EC 2.7.12.2]
* map2k7 (137175071): mitogen-activated protein kinase kinase 7 [K04431; EC 2.7.12.2]
* mapk10 (137171197): mitogen-activated protein kinase 8/9/10 (c-Jun N-terminal kinase) [K04440; EC 2.7.11.24]
* mapk8b (137172471): mitogen-activated protein kinase 8/9/10 (c-Jun N-terminal kinase) [K04440; EC 2.7.11.24]
* mapk9 (137189300): mitogen-activated protein kinase 8/9/10 (c-Jun N-terminal kinase) [K04440; EC 2.7.11.24]
* mapk8a (137196989): mitogen-activated protein kinase 8/9/10 (c-Jun N-terminal kinase) [K04440; EC 2.7.11.24]
* mapk11 (137175633): p38 MAP kinase [K04441; EC 2.7.11.24]
* mapk12b (137175634): p38 MAP kinase [K04441; EC 2.7.11.24]
* mapk14b (137181794): p38 MAP kinase [K04441; EC 2.7.11.24]
* mapk12a (137182759): p38 MAP kinase [K04441; EC 2.7.11.24]
* zgc:171775 (137184094): p38 MAP kinase [K04441; EC 2.7.11.24]
* mapk13 (137184131): p38 MAP kinase [K04441; EC 2.7.11.24]
* mapk14a (137184416): p38 MAP kinase [K04441; EC 2.7.11.24]
* jun (137188072): transcription factor AP-1 [K04448]
* 137193829: transcription factor AP-1 [K04448]
* atf2 (137192701): cyclic AMP-dependent transcription factor ATF-2 [K04450]
* ppm1bb (137171616): protein phosphatase 1B [K04461; EC 3.1.3.16]
* ppm1ba (137197252): protein phosphatase 1B [K04461; EC 3.1.3.16]
* tle3b (137179449): groucho [K04497]
* tle2a (137187856): groucho [K04497]
* tle2b (137187858): groucho [K04497]
* 137198252: groucho [K04497]
* 137200466: groucho [K04497]
* siah1 (137182508): E3 ubiquitin-protein ligase SIAH1 [K04506; EC 2.3.2.27]
* tbl1xr1a (137188324): transducin (beta)-like 1 [K04508]
* tbl1x (137192776): transducin (beta)-like 1 [K04508]
* tbl1xr1b (137193898): transducin (beta)-like 1 [K04508]
* sod2 (137169299): superoxide dismutase, Fe-Mn family [K04564; EC 1.15.1.1]
* bmp4 (137199831): (RefSeq) bone morphogenetic protein 4 [K04662]
* 137181210: proto-oncogene tyrosine-protein kinase Src-like isoform X1 [K05704; EC 2.7.10.2]
* src (137185010): (RefSeq) proto-oncogene tyrosine-protein kinase Src isoform X1 [K05704; EC 2.7.10.2]
* pfn1 (137174357): (RefSeq) profilin-1 [K05759]
* 137187684: profilin-2-like isoform X1 [K05759]
* 137193886: profilin-2-like isoform X1 [K05759]
* shc1 (137191405): SHC-transforming protein 1 [K06279]
* ube2d1b (137172480): ubiquitin-conjugating enzyme E2 D [K06689; EC 2.3.2.23]
* 137188640: ubiquitin-conjugating enzyme E2 D [K06689; EC 2.3.2.23]
* ube2d2 (137189030): ubiquitin-conjugating enzyme E2 D [K06689; EC 2.3.2.23]
* ube2d4 (137194356): ubiquitin-conjugating enzyme E2 D [K06689; EC 2.3.2.23]
* 137197196: ubiquitin-conjugating enzyme E2 D [K06689; EC 2.3.2.23]
* 137200418: ubiquitin-conjugating enzyme E2 D [K06689; EC 2.3.2.23]
* ptpn11a (137170360): tyrosine-protein phosphatase non-receptor type 11 [K07293; EC 3.1.3.48]
* ptpn11b (137184124): tyrosine-protein phosphatase non-receptor type 11 [K07293; EC 3.1.3.48]
* tec (137174026): tyrosine-protein kinase Tec [K07364; EC 2.7.10.2]
* kras (137182850): (RefSeq) GTPase KRas isoform X1 [K07827]
* zgc:55558 (137200844): (RefSeq) GTPase KRas [K07827]
* nr2e1 (137169933): nuclear receptor subfamily 2 group E member 1 [K08545]
* cyld3 (137174019): ubiquitin carboxyl-terminal hydrolase CYLD [K08601; EC 3.4.19.12]
* cyld2 (137181994): ubiquitin carboxyl-terminal hydrolase CYLD [K08601; EC 3.4.19.12]
* cyld (137186245): ubiquitin carboxyl-terminal hydrolase CYLD [K08601; EC 3.4.19.12]
* cyldl (137187402): ubiquitin carboxyl-terminal hydrolase CYLD [K08601; EC 3.4.19.12]
* frk (137169333): fyn-related kinase [K08892; EC 2.7.10.2]
* mef2aa (137182998): MADS-box transcription enhancer factor 2A [K09260]
* tbx2b (137185600): T-box protein 2 [K10176]
* rasa3 (137181015): Ras GTPase-activating protein 3 [K12380]
* duox (137183190): (RefSeq) dual oxidase 1 isoform X1 [K13411; EC 1.6.3.1, 1.11.1.-]
* bmpr1bb (137170438): bone morphogenetic protein receptor type-1B [K13578; EC 2.7.11.30]
* bmpr1ba (137197904): bone morphogenetic protein receptor type-1B [K13578; EC 2.7.11.30]
* xpo1a (137180270): exportin-1 [K14290]
* xpo1b (137196647): exportin-1 [K14290]
* spry2 (137177120): protein sprouty homolog 2 [K17383]
* cnksr2a (137173692): connector enhancer of kinase suppressor of Ras 2 [K17536]
* si:ch211-26b3.4 (137189083): connector enhancer of kinase suppressor of Ras 2 [K17536]
* 137195440: connector enhancer of kinase suppressor of Ras 2 [K17536]
* strn (137180352): striatin 1/3/4 [K17608]
* strn4 (137186104): striatin 1/3/4 [K17608]
* 137196814: striatin 1/3/4 [K17608]
* strn3 (137200366): striatin 1/3/4 [K17608]
* ksr2 (137167993): kinase suppressor of Ras 2 [K18529; EC 2.7.11.1]
* rreb1a (137173424): ras-responsive element-binding protein 1 [K20210]
* 137169943: prospero homeobox 1 [K20211]
* prox3 (137174413): prospero homeobox 1 [K20211]
* prox1a (137177429): prospero homeobox 1 [K20211]
* dusp10 (137168785): dual specificity protein phosphatase 10 [K20216; EC 3.1.3.16, 3.1.3.48]
* ipo7 (137182270): importin-7 [K20223]
* cicb (137191182): capicua transcriptional repressor [K20225]
* cica (137198385): capicua transcriptional repressor [K20225]
* 137169620: sterile alpha motif domain-containing protein 10/12 [K28209]
* samd10b (137184631): sterile alpha motif domain-containing protein 10/12 [K28209]
* samd10a (137184877): sterile alpha motif domain-containing protein 10/12 [K28209]
* samd12 (137198677): sterile alpha motif domain-containing protein 10/12 [K28209]
